One subsystem of Paraburkholderia_fungorum_MAG_06_testmultiplegenomes (TheMEMOLab/SalmonMicrobialGenomeAtlas_SMGA), a genome-scale metabolic model of Paraburkholderia fungorum: 8 reactions and 12 genes.
The model file names no subsystems; reactions are grouped by the subsystem or pathway that their identifiers have in BiGG, VMH, KEGG or MetaCyc, so a group may be only a fragment of its pathway.

- Acetyl-CoA + Propanoyl-CoA ⇌ CoA + 2-Methyl-3-acetoacetyl-CoA in the cytosol. acetyl CoA propanoyl CoA 2 C acetyltransferase (EC 2.3.1.16, 2.3.1.9), encoded by (Paraburkholderia_fungorum_MAG_06__testmultiplegenomes.RAST.CDS.951 or Paraburkholderia_fungorum_MAG_06__testmultiplegenomes.RAST.CDS.622) or Paraburkholderia_fungorum_MAG_06__testmultiplegenomes.RAST.CDS.1084.
- NAD+ + (S)-3-Hydroxy-2-methylbutyryl-CoA ⇌ H+ + NADH + 2-Methyl-3-acetoacetyl-CoA in the cytosol. 2S 3S 3 hydroxy 2 methylbutanoyl CoA NAD plus oxidoreductase (EC 1.1.1.178, 1.1.1.35), encoded by Paraburkholderia_fungorum_MAG_06__testmultiplegenomes.RAST.CDS.2447.
- 2-Oxoglutarate + L-Leucine ⇌ L-Glutamate + 4-Methyl-2-oxopentanoate in the cytosol. L Leucine 2 oxoglutarate aminotransferase (EC 2.6.1.42, 2.6.1.6, 2.6.1.67), encoded by Paraburkholderia_fungorum_MAG_06__testmultiplegenomes.RAST.CDS.1487.
- 2-Oxoglutarate + L-Valine ⇌ L-Glutamate + 3-Methyl-2-oxobutanoate in the cytosol. L Valine 2 oxoglutarate aminotransferase (EC 2.6.1.42, 2.6.1.6), encoded by Paraburkholderia_fungorum_MAG_06__testmultiplegenomes.RAST.CDS.1487.
- 2-Oxoglutarate + L-Isoleucine ⇌ L-Glutamate + (S)-3-Methyl-2-oxopentanoate in the cytosol. L Isoleucine 2 oxoglutarate aminotransferase (EC 2.6.1.42), encoded by Paraburkholderia_fungorum_MAG_06__testmultiplegenomes.RAST.CDS.1487.
- L-Alanine + 2-Methyl-3-oxopropanoate ⇌ Pyruvate + 3aib_L in the cytosol. L Alanine 3 oxopropanoate aminotransferase (EC 2.6.1.18), encoded by Paraburkholderia_fungorum_MAG_06__testmultiplegenomes.RAST.CDS.1901.
- (S)-3-Hydroxy-2-methylbutyryl-CoA ⇌ H2O + Trans-2-Methylbut-2-enoyl-CoA in the cytosol. 2S 3S 3 Hydroxy 2 methylbutanoyl CoA hydro liase (EC 4.2.1.17), encoded by Paraburkholderia_fungorum_MAG_06__testmultiplegenomes.RAST.CDS.2391 or Paraburkholderia_fungorum_MAG_06__testmultiplegenomes.RAST.CDS.2063 or Paraburkholderia_fungorum_MAG_06__testmultiplegenomes.RAST.CDS.1083 or Paraburkholderia_fungorum_MAG_06__testmultiplegenomes.RAST.CDS.771 or Paraburkholderia_fungorum_MAG_06__testmultiplegenomes.RAST.CDS.2373 or Paraburkholderia_fungorum_MAG_06__testmultiplegenomes.RAST.CDS.929.
- H2O + 2-Methylprop-2-enoyl-CoA ⇌ (S)-3-Hydroxyisobutyryl-CoA in the cytosol. S 3 Hydroxyisobutyryl CoA hydro lyase (EC 4.2.1.17), encoded by Paraburkholderia_fungorum_MAG_06__testmultiplegenomes.RAST.CDS.2373 or Paraburkholderia_fungorum_MAG_06__testmultiplegenomes.RAST.CDS.929 or Paraburkholderia_fungorum_MAG_06__testmultiplegenomes.RAST.CDS.2063 or Paraburkholderia_fungorum_MAG_06__testmultiplegenomes.RAST.CDS.771 or Paraburkholderia_fungorum_MAG_06__testmultiplegenomes.RAST.CDS.1083 or Paraburkholderia_fungorum_MAG_06__testmultiplegenomes.RAST.CDS.2391.

Genes: Paraburkholderia_fungorum_MAG_06__testmultiplegenomes.RAST.CDS.951, Paraburkholderia_fungorum_MAG_06__testmultiplegenomes.RAST.CDS.622, Paraburkholderia_fungorum_MAG_06__testmultiplegenomes.RAST.CDS.1084, Paraburkholderia_fungorum_MAG_06__testmultiplegenomes.RAST.CDS.1487, Paraburkholderia_fungorum_MAG_06__testmultiplegenomes.RAST.CDS.1901, Paraburkholderia_fungorum_MAG_06__testmultiplegenomes.RAST.CDS.2447, Paraburkholderia_fungorum_MAG_06__testmultiplegenomes.RAST.CDS.2391, Paraburkholderia_fungorum_MAG_06__testmultiplegenomes.RAST.CDS.2063, Paraburkholderia_fungorum_MAG_06__testmultiplegenomes.RAST.CDS.1083, Paraburkholderia_fungorum_MAG_06__testmultiplegenomes.RAST.CDS.771, Paraburkholderia_fungorum_MAG_06__testmultiplegenomes.RAST.CDS.2373, Paraburkholderia_fungorum_MAG_06__testmultiplegenomes.RAST.CDS.929

Subsystem: Valine, leucine and isoleucine degradation